D-myo-inositol-5-phosphate metabolism

Organism: Phaseolus vulgaris
Source: CommonbeanCyc enzyme list, placed on PMN pathways by enzyme name (computationally predicted pathway/genome database)

Identifier: PWY-6367
Pathway class: Cyclitol Biosynthesis; Phospholipid Biosynthesis
Linked pathways: 1-phosphatidyl-1D-myo-inositol 3,5-bisphosphate -> 3-phosphoinositide biosynthesis; D-myo-inositol (1,4,5)-trisphosphate -> D-myo-inositol (1,4,5)-trisphosphate degradation -> D-myo-inositol (1,3,4)-trisphosphate biosynthesis
Evidence in the reference record: experimental
References: PMID 18774718

Summary (from the reference record of this pathway):
General Background myo-Inositol-containing phospholipids play an important role in the control of cellular functions within eukaryotic cells, being part of the intracellular signal transductions pathways from various regulators, including hormones, neurotransmitters, growth factors, and serum [PMID 164246]. When these regulators interact with their receptors in cell membranes, they induce the hydrolysis of certain phosphoinositides to produce second messenger molecules. phosphatidylinositol 5-phosphate was discovered in 1997 in mammalian fibroblasts as a source for phosphatidylinositol 4,5-bisphosphate [PMID 9367159], and is still considered the least-characterized member of the phosphoinositol family. It is believed to play a role as a regulator of membrane trafficking [PMID 18774718]. The best established pathway for the synthesis of phosphatidylinositol 5-phosphate is the dephosphorylation of 1-phosphatidyl-1D-myo-inositol 3,5-bisphosphate, catalyzed by a number of myotubularin-related phosphatases, such as MTMR3 [PMID 11676921] and MTMR14 [PMID 17008356]. Another source for the compound is the removal of the 4-phosphate group from a 1-phosphatidyl-1D-myo-inositol 4,5-bisphosphate by either of two dedicated phsphatases, encoded by TMEM55A and TMEM55B [PMID 16365287]. It has been shown that phosphatidylinositol 5-phosphate is phosphorylated to a 1-phosphatidyl-1D-myo-inositol 4,5-bisphosphate by phosphatidylinositol-5-phosphate 4-kinase, encoded by PIP4K2A [PMID 9367159]. However, the concentration of phosphatidylinositol 5-phosphate in the cell is very low (about 2% of phosphatidylinositol 4-phosphate), and thus it is unlikely that its main role is as a source of a 1-phosphatidyl-1D-myo-inositol 4,5-bisphosphate biosynthesis. However, the exact role of this compound in the cell is still unknown.

Steps:
1. a 1-phosphatidyl-1D-myo-inositol 4,5-bisphosphate + H2O => a 1-phosphatidyl-1D-myo-inositol 5-phosphate + phosphate (EC 3.1.3.78; RXN-9779)
   no enzyme is linked to this step in the database
   follows step 3
2. 1-phosphatidyl-1D-myo-inositol 3,5-bisphosphate + H2O => a 1-phosphatidyl-1D-myo-inositol 5-phosphate + phosphate (EC 3.1.3.95; RXN-10958)
   enzyme: phosphatidylinositol-3,5-bisphosphate 3-phosphatase, encoded by Phvul.007G105800
3. a 1-phosphatidyl-1D-myo-inositol 5-phosphate + ATP => a 1-phosphatidyl-1D-myo-inositol 4,5-bisphosphate + ADP + H+ (EC 2.7.1.149; 2.7.1.149-RXN)
   no enzyme is linked to this step in the database
   follows step 1
4. a 1-phosphatidyl-1D-myo-inositol 4,5-bisphosphate + H2O => a 1,2-diacyl-sn-glycerol + D-myo-inositol (1,4,5)-trisphosphate + H+ (EC 3.1.4.11; 3.1.4.11-RXN)
   enzyme: 1-phosphatidylinositol-4,5-bisphosphate phosphodiesterase, encoded by Phvul.008G261100, Phvul.008G224100, Phvul.001G243300, Phvul.001G243100, Phvul.008G224000, Phvul.001G243200, Phvul.004G039300, Phvul.008G224200

Genes (9): Phvul.007G105800, Phvul.008G261100, Phvul.008G224100, Phvul.001G243300, Phvul.001G243100, Phvul.008G224000, Phvul.001G243200, Phvul.004G039300, Phvul.008G224200
